AMP biosynthesis via de novo pathway in Oryza sativa Indica Group

Class: Purine metabolism. Proteins placed by automatic annotation (unreviewed entries).

Sub-pathway: AMP from IMP
Step 1 of 2: adenylosuccinate synthase (EC 6.3.4.4). Genes: PURA (OsI_13153, B8AQ03)
  IMP + L-aspartate + GTP = N(6)-(1,2-dicarboxyethyl)-AMP + GDP + phosphate + 2 H(+) [RHEA:15753]
Step 2 of 2: adenylosuccinate lyase (EC 4.3.2.2). Genes: OsI_11289 (A2XFY9)
  (2S)-2-[5-amino-1-(5-phospho-beta-D-ribosyl)imidazole-4-carboxamido]succinate = 5-amino-1-(5-phospho-beta-D-ribosyl)imidazole-4-carboxamide + fumarate [RHEA:23920]
  N(6)-(1,2-dicarboxyethyl)-AMP = fumarate + AMP [RHEA:16853]
